Pyridoxal phosphate biosynthesis in Thaumasiovibrio subtropicus C4V358

Genome GCF_019703835.1 (Gammaproteobacteria); 5 of 8 orthologous groups present.

- PdxB, 4-phosphoerythronate dehydrogenase (COG1052; EC 1.1.1.290): TSUB_RS01645 (WP_087020830.1, 319 aa), TSUB_RS23975 (WP_087022346.1, 330 aa)
  4-phospho-D-erythronate + NAD(+) = (R)-3-hydroxy-2-oxo-4-phosphooxybutanoate + NADH + H(+)
- dxs, Deoxyxylulose-5-phosphate synthase (COG1154; EC 2.2.1.7): TSUB_RS03780 (WP_087024334.1, 620 aa)
  D-glyceraldehyde 3-phosphate + pyruvate + H(+) = 1-deoxy-D-xylulose 5-phosphate + CO2
- pdxA, 4-hydroxy-L-threonine phosphate dehydrogenase PdxA (COG1995; EC 1.1.1.262): TSUB_RS01625 (WP_159064904.1, 331 aa), TSUB_RS09985 (WP_087017240.1, 344 aa)
  4-(phosphooxy)-L-threonine + NAD(+) = 3-amino-2-oxopropyl phosphate + CO2 + NADH
- pdxJ, Pyridoxine 5'-phosphate synthase PdxJ (COG0854; EC 2.6.99.2): TSUB_RS03005 (WP_087023789.1, 243 aa)
  3-amino-2-oxopropyl phosphate + 1-deoxy-D-xylulose 5-phosphate = pyridoxine 5'-phosphate + phosphate + 2 H2O + H(+)
- pdxH, Pyridoxine/pyridoxamine 5'-phosphate oxidase (COG0259; EC 1.4.3.5): TSUB_RS24765 (WP_087025444.1, 212 aa)
  (1) pyridoxamine 5'-phosphate + O2 + H2O = pyridoxal 5'-phosphate + H2O2 + NH4(+). (2) pyridoxine 5'-phosphate + O2 = pyridoxal 5'-phosphate + H2O2
Not found in this genome: pdxK (COG2240), SNZ1 (COG0214), SNZ2 (COG0311)
